EMBL GEMs Streptomyces clavuligerus F613 1: Polyprenyl Metabolism
Organism: Streptomyces clavuligerus F613 1
4 reactions and 1 gene.
The model file names no subsystems; reactions are grouped by the subsystem or pathway that their identifiers have in BiGG, VMH, KEGG or MetaCyc, so a group may be only a fragment of its pathway.

- Farnesyl diphosphate + 7 Isopentenyl diphosphate → 7 Diphosphate + (E,E,E,E,E,E,E,Z,Z) Decaprenyl diphosphate in the cytosol. DCPDPS, no gene assigned.
- Isopentenyl diphosphate + (E,E,E,E,E,E,E,Z,Z) Decaprenyl diphosphate → Diphosphate + Undecaprenyl diphosphate in the cytosol. UDPDPS2, encoded by CRV15_RS19930 [WP_003960415_1].
- Farnesyl diphosphate + 7 Isopentenyl diphosphate → 7 Diphosphate + All trans Decaprenyl diphosphate in the cytosol. Decaprenyl synthase (EC 2.5.1.91), no gene assigned.
- Isopentenyl diphosphate + All trans Decaprenyl diphosphate → Diphosphate + Undecaprenyl diphosphate in the cytosol. Undecaprenyl-diphosphate synthase, encoded by CRV15_RS19930 [WP_003960415_1].